Organism: Theileria parva. Proteins placed by automatic annotation (unreviewed entries).

Member: tRNA(Phe) 7-[(3-amino-3-carboxypropyl)-4-demethylwyosine(37)-N(4)]-methyltransferase (EC 2.1.1.282). Genes: TP02_0179 (Q4N5W3)
  4-demethyl-7-[(3S)-3-amino-3-carboxypropyl]wyosine(37) in tRNA(Phe) + S-adenosyl-L-methionine = 7-[(3S)-3-amino-3-carboxypropyl]wyosine(37) in tRNA(Phe) + S-adenosyl-L-homocysteine + H(+) [RHEA:36635]

Pathway: wybutosine-tRNA(Phe) biosynthesis (trna modification) in Theileria parva.
